Organism: Heliorestis convoluta HH, genome GCF_009649955.1 (Clostridia); 9 of 16 orthologous groups of one pathway present.

- AcnA, Aconitase A (COG1048; EC 4.2.1.3): FTV88_RS04405 (WP_153724570.1, 641 aa)
  citrate = D-threo-isocitrate
- LeuB, Isocitrate dehydrogenase (COG0473; EC 1.1.1.42): FTV88_RS01065 (WP_153723993.1, 356 aa)
  D-threo-isocitrate + NADP(+) = 2-oxoglutarate + CO2 + NADPH
- SucD, Succinyl-CoA synthetase, alpha subunit (COG0074; EC 6.2.1.5): FTV88_RS14765 (WP_153726309.1, 288 aa)
  succinate + ATP + CoA = succinyl-CoA + ADP + phosphate
- SucC, Succinyl-CoA synthetase, beta subunit (COG0045; EC 6.2.1.5): FTV88_RS14760 (WP_153726308.1, 375 aa)
  succinate + ATP + CoA = succinyl-CoA + ADP + phosphate
- SdhA, Succinate dehydrogenase, flavoprotein subunit (COG1053; EC 1.3.5.1): FTV88_RS14750 (WP_153726306.1, 583 aa)
  a quinone + succinate = fumarate + a quinol
- SdhB/FrdB, Succinate dehydrogenase, Fe-S protein subunit (COG0479; EC 1.3.5.1): FTV88_RS14755 (WP_153726307.1, 248 aa)
  a quinone + succinate = fumarate + a quinol
- TtdA, Fumarate hydratase class I, N-terminal domain (COG1951; EC 4.2.1.2): FTV88_RS15115 (WP_153726372.1, 280 aa)
  (S)-malate = fumarate + H2O
- FumA, Fumarate hydratase class I, C-terminal domain (COG1838; EC 4.2.1.2): FTV88_RS15120 (WP_207707974.1, 185 aa)
  (S)-malate = fumarate + H2O
- Mdh, Malate dehydrogenase (COG0039; EC 1.1.1.37): FTV88_RS11030 (WP_153725673.1, 309 aa)
  (S)-malate + NAD(+) = oxaloacetate + NADH + H(+)
Not found in this genome: GltA (COG0372), AcnB (COG1049), Icd (COG0538), IcdM (COG2838), SucA (COG0567), FumC (COG0114), AllD (COG2055)

Pathway or system: TCA cycle.
